Organism: Vaccinium macrocarpon
Source: MapMan bin assignment (PLAZA 5.0)

Alpha-beta-Tubulin heterodimer (8):
vmacro01943, vmacro04235, vmacro04615, vmacro05706, vmacro08277, vmacro09131, vmacro18197, vmacro22431

Microtubule Tubulin heterodimer formation (25):
vmacro02446, vmacro02786, vmacro03582, vmacro04062, vmacro04063, vmacro04739, vmacro05923, vmacro07027, vmacro07818, vmacro07891, vmacro08529, vmacro08998, vmacro09357, vmacro10208, vmacro11193, vmacro11723, vmacro12662, vmacro13149, vmacro13592, vmacro16783, vmacro17426, vmacro18126, vmacro18313, vmacro21304, vmacro22518

Kinesin microtubule-based motor protein activities (46):
vmacro01537, vmacro03137, vmacro04278, vmacro04596, vmacro04638, vmacro05228, vmacro05468, vmacro06658, vmacro07421, vmacro07426, vmacro07995, vmacro08161, vmacro08512, vmacro09071, vmacro09618, vmacro11566, vmacro11772, vmacro12029, vmacro13004, vmacro13389, vmacro13958, vmacro14032, vmacro14307, vmacro15457, vmacro15595,
vmacro15840, vmacro16460, vmacro16957, vmacro17079, vmacro17424, vmacro17435, vmacro17717, vmacro18483, vmacro18541, vmacro18899, vmacro19468, vmacro19645, vmacro20089, vmacro20090, vmacro20116, vmacro20156, vmacro20418, vmacro21339, vmacro21491, vmacro21701, vmacro21909

Microtubule dynamics (29):
vmacro12770, vmacro03937, vmacro16252, vmacro20673, vmacro18141, vmacro20930, vmacro22660, vmacro17557, vmacro17975, vmacro05910, vmacro18310, vmacro00615, vmacro20061, vmacro09734, vmacro07492, vmacro08415, vmacro18674, vmacro13817, vmacro10432, vmacro16149, vmacro07090, vmacro05178, vmacro00678, vmacro11172, vmacro05256,
vmacro15062, vmacro12533, vmacro11401, vmacro01965

MapMan bin: Cytoskeleton organisation > microtubular network
Identifier: 20.1
Parent bin: Cytoskeleton organisation
Child terms with annotated genes: Cytoskeleton organisation > microtubular network > alpha-beta-Tubulin heterodimer (8); Cytoskeleton organisation > microtubular network > microtubule Tubulin heterodimer formation (25); Cytoskeleton organisation > microtubular network > Kinesin microtubule-based motor protein activities (46); Cytoskeleton organisation > microtubular network > microtubule dynamics (29)
